Type III secretion system in Geothrix oryzae Red222

Genome GCF_030295385.1 (Acidobacteriota); 5 of 37 orthologous groups present.

- MltE, Lytic murein transglycosylase or regulatory protein (may contain LysM/invasin domain), includes type III secretion system proteins IagB/IpgF/YsaH (COG0741): QUD34_RS00475 (WP_286354620.1, 286 aa), QUD34_RS07880 (WP_286353141.1, 673 aa)
- SctL, Flagellar biosynthesis/Type III secretion system stator protein FliH/YscL/OrgB/HrpE, SctL family (COG1317): QUD34_RS03280 (WP_286355170.1, 243 aa)
- SctN, Flagellar biosynthesis/Type III secretion system ATPase FliI/YscN/InvC/EscN, SctN family (COG1157): QUD34_RS03275 (WP_286355169.1, 454 aa)
- SctQ, Flagellar biosynthesis/Type III secretion system protein FliN/YscQ/SpaO/HrcQ, SctQ family (COG1886): QUD34_RS03350 (WP_286355183.1, 308 aa), QUD34_RS09640 (WP_286353486.1, 101 aa)
- YlqH, Type III secretion system substrate exporter, FlhB-like (COG2257): QUD34_RS07465 (WP_286355977.1, 102 aa)
Not found in this genome: FlgN (COG3418), LcrH (COG6021), LcrQ (COG6030), SctA (COG6009), SctB (COG6010), SctD (COG6011), SctE (COG5613), SctF (COG6012), SctG (COG3126), SctI (COG6013), SctJ (COG4669), SctK (COG6014), SctO (COG6015), SctP (COG6016), SctR (COG4790), SctS (COG4794), SctT (COG4791), SctU (COG4792), SctV (COG4789), SctW (COG6017), SycN (COG6023), TyeA (COG6024), YopE (COG6025), YopH (COG5599), YopM (COG4886), YopP (COG6026), YopR (COG6028), YopT (COG6029), YscB (COG6020), YscE (COG6019), YscG (COG6018), YscX (COG6022)
